KBase model GCF_000196515.1: Transport, Inner Membrane
Organism: 'Nostoc azollae' 0708
9 reactions and 11 genes.
The model file names no subsystems; reactions are grouped by the subsystem or pathway that their identifiers have in BiGG, VMH, KEGG or MetaCyc, so a group may be only a fragment of its pathway.

1. nonpolar-amino-acid-transporting ATPase, EC 3.6.3.22
   H2O [cytosol] + ATP [cytosol] + L-Leucine [extracellular space] -> ADP [cytosol] + Phosphate [cytosol] + H+ [cytosol] + L-Leucine [cytosol]
   Genes: AAZO_RS04285 or AAZO_RS13710 or AAZO_RS13225 or AAZO_RS13240 or AAZO_RS10440

2. spermidine transport via ABC system, EC 3.6.3.31
   H2O [cytosol] + ATP [cytosol] + Spermidine [extracellular space] -> ADP [cytosol] + Phosphate [cytosol] + H+ [cytosol] + Spermidine [cytosol]
   Genes: AAZO_RS14650 and AAZO_RS18640 and AAZO_RS18635 and AAZO_RS18645 and AAZO_RS16205

3. putrescine transport via ABC system, EC 3.6.3.31
   H2O [cytosol] + ATP [cytosol] + Putrescine [extracellular space] -> ADP [cytosol] + Phosphate [cytosol] + H+ [cytosol] + Putrescine [cytosol]
   Genes: AAZO_RS14650 and AAZO_RS18640 and AAZO_RS18635 and AAZO_RS18645 and AAZO_RS16205

4. ATP phosphohydrolase (polar-amino-acid-importing), EC 3.6.3.21
   H2O [cytosol] + ATP [cytosol] + L-Aspartate [extracellular space] -> ADP [cytosol] + Phosphate [cytosol] + L-Aspartate [cytosol] + H+ [cytosol]
   Genes: AAZO_RS11990

5. ATP phosphohydrolase (polar-amino-acid-importing), EC 3.6.3.21
   H2O [cytosol] + ATP [cytosol] + L-Glutamate [extracellular space] -> ADP [cytosol] + Phosphate [cytosol] + L-Glutamate [cytosol] + H+ [cytosol]
   Genes: AAZO_RS11990

6. nonpolar-amino-acid-transporting ATPase, EC 3.6.3.22
   H2O [cytosol] + ATP [cytosol] + L-Isoleucine [extracellular space] -> ADP [cytosol] + Phosphate [cytosol] + H+ [cytosol] + L-Isoleucine [cytosol]
   Genes: AAZO_RS04285 or AAZO_RS13710 or AAZO_RS13225 or AAZO_RS13240 or AAZO_RS10440

7. nonpolar-amino-acid-transporting ATPase, EC 3.6.3.22
   H2O [cytosol] + ATP [cytosol] + L-Valine [extracellular space] -> ADP [cytosol] + Phosphate [cytosol] + H+ [cytosol] + L-Valine [cytosol]
   Genes: AAZO_RS04285 or AAZO_RS13710 or AAZO_RS13225 or AAZO_RS13240 or AAZO_RS10440

8. manganese transport in via proton symport, EC 2.A.55.-.-
   Mn2+ [extracellular space] + H+ [extracellular space] -> Mn2+ [cytosol] + H+ [cytosol]

9. D-glucose transport via PEP:Pyr PTS
   D-Glucose [extracellular space] + Phosphoenolpyruvate [cytosol] -> Pyruvate [cytosol] + D-glucose-6-phosphate [cytosol]

Genes: AAZO_RS04285, AAZO_RS13710, AAZO_RS13225, AAZO_RS13240, AAZO_RS10440, AAZO_RS14650, AAZO_RS18640, AAZO_RS18635, AAZO_RS18645, AAZO_RS16205, AAZO_RS11990